Type II secretion/Type IV pili in Sphingosinicella microcystinivorans B-9

Genome GCF_003967095.1 (Alphaproteobacteria); 9 of 27 orthologous groups present.

- GspC, Type II secretion system/type IV pili GspC/PulC/PilP protein, contains PDZ domain (COG3031): SmB9_RS09435 (WP_121047729.1, 258 aa), SmB9_RS09445 (WP_121047730.1, 261 aa)
- GspD, Type II/type III secretion systems/type IV pilus secretin GspD/PulD/PilQ/YscC/InvG/EscC/HrcC,GspD/ SctC family (COG1450): SmB9_RS09450 (WP_121047731.1, 690 aa)
- GspE, Type II secretion system/type IV pilus assembly ATPase GspE/PulE/PilB (COG2804): SmB9_RS09455 (WP_121049741.1, 506 aa)
- GspF, Type II secretion system/type IV pilus membrane platform protein GspF/PulF/PilC (COG1459): SmB9_RS09460 (WP_121047732.1, 408 aa)
- GspN, Type II secretion system protein GspN/PulN (COG6001): SmB9_RS09500 (WP_121047739.1, 235 aa)
- GspO, Type II secretion system/type IV prepilin peptidase GspO/PulO/PilD (COG1989): SmB9_RS09440 (WP_243445615.1, 262 aa)
- GspO, Type II secretion system/type IV prepilin peptidase GspO/PulO/PilD (COG2165): SmB9_RS09465 (WP_276330555.1, 151 aa), SmB9_RS09470 (WP_160119303.1, 156 aa)
- PulJ, Type II secretion system protein PulJ/XcpW (COG4795): SmB9_RS09480 (WP_121047736.1, 202 aa)
- PilF, Type IV pilus assembly pilotin PilF, contains TPR repeats (COG3063): SmB9_RS14525 (WP_121049453.1, 935 aa), SmB9_RS15490 (WP_121053164.1, 166 aa)
Not found in this genome: EpsS (COG6003), FimT (COG4970), GspL (COG4972), GspM (COG3166), GspS (COG6002), ComE (COG4796), PilO (COG3167), FimV (COG3170), PilA (COG4969), PilE (COG4968), PilJ (COG6004), PilT (COG2805), PilV (COG4967), PilW (COG4966), PilX (COG4726), PilY1 (COG3419), PilX2 (COG6006), PilY2 (COG6005)
